Organism: Geodermatophilus tzadiensis. Proteins placed by automatic annotation (unreviewed entries).

Other members. Genes: efp (LY71_103242, A0A2T0TYT2)

Pathway: polypeptide chain elongation (protein biosynthesis) in Geodermatophilus tzadiensis.
